Peptidoglycan recycling in Amycolatopsis vastitatis

Class: Cell wall biogenesis. Proteins placed by automatic annotation (unreviewed entries).

Member: anhydro-N-acetylmuramic acid kinase (EC 2.7.1.170). Genes: anmK (CF165_48835, A0A229SJW4)
  1,6-anhydro-N-acetyl-beta-muramate + ATP + H2O = N-acetyl-D-muramate 6-phosphate + ADP + H(+) [RHEA:24952]
